# Valine, leucine and isoleucine degradation - Mucispirillum schaedleri
KEGG pathway msch00280
Organism: Mucispirillum schaedleri (Prokaryotes > Bacteria > Deferribacterota > Mucispirillum)
The steps and any description are KEGG's general ones. This genome's genes are matched to them by orthology.
Class: Metabolism > Amino acid metabolism

[Propanoyl-CoA metabolism, propanoyl-CoA => succinyl-CoA (module M00741, partly present)]
1. Propanoyl-CoA => (S)-Methylmalonyl-CoA. ATP + Propanoyl-CoA + HCO3- <=> ADP + Orthophosphate + (S)-Methylmalonyl-CoA (R01859, EC 6.4.1.3). Catalysed by propionyl-CoA carboxylase beta subunit: pccB (N508_000010).
2. (S)-Methylmalonyl-CoA <=> (R)-Methylmalonyl-CoA. (R)-Methylmalonyl-CoA <=> (S)-Methylmalonyl-CoA (R02765, EC 5.1.99.1). Catalysed by methylmalonyl-CoA/ethylmalonyl-CoA epimerase: epi (N508_001752).
3. (R)-Methylmalonyl-CoA <=> Succinyl-CoA (R00833, EC 5.4.99.2). Catalysed by methylmalonyl-CoA mutase, N-terminal domain: bhbA (N508_000751); methylmalonyl-CoA mutase, C-terminal domain: scpA_2 (N508_001382).

[Further reactions]
  L-Leucine <=> 4-Methyl-2-oxopentanoate. L-Leucine + 2-Oxoglutarate <=> 4-Methyl-2-oxopentanoate + L-Glutamate (R01090, EC 2.6.1.42). Catalysed by branched-chain amino acid aminotransferase: ilvE (N508_001586).
  Enzyme N6-(dihydrolipoyl)lysine => Enzyme N6-(lipoyl)lysine. Enzyme N6-(dihydrolipoyl)lysine + NAD+ <=> Enzyme N6-(lipoyl)lysine + NADH + H+ (R07618, EC 1.8.1.4). Catalysed by dihydrolipoyl dehydrogenase: pdhD (N508_000159).
  Acetyl-CoA <=> Acetoacetyl-CoA. 2 Acetyl-CoA <=> CoA + Acetoacetyl-CoA (R00238, EC 2.3.1.9). Catalysed by acetyl-CoA C-acetyltransferase: thlA (N508_001132).
  (S)-Methylmalonate semialdehyde => Methylmalonate. (S)-Methylmalonate semialdehyde + NAD+ + H2O <=> Methylmalonate + NADH + H+ (R03869, EC 1.2.1.3). Catalysed by aldehyde dehydrogenase (NAD+): aldH1 (N508_000878).
  L-Valine <=> 3-Methyl-2-oxobutanoic acid. L-Valine + 2-Oxoglutarate <=> 3-Methyl-2-oxobutanoic acid + L-Glutamate (R01214, EC 2.6.1.42). Catalysed by branched-chain amino acid aminotransferase: ilvE.
  L-Isoleucine <=> (S)-3-Methyl-2-oxopentanoic acid. L-Isoleucine + 2-Oxoglutarate <=> (S)-3-Methyl-2-oxopentanoic acid + L-Glutamate (R02199, EC 2.6.1.42). Catalysed by branched-chain amino acid aminotransferase: ilvE.
